Organism: Tripterygium wilfordii
Source: MapMan bin assignment (PLAZA 5.0)

Subgroup 1 (47):
TWI09G0324, TWI09G0529, TWI12G0229, TWI12G0863, TWI12G1090, TWI14G0033, TWI14G0329, TWI14G0860, TWI18G0233, TWI18G0832, TWI23G0171, TWI23G0962, TWI31G0973, TWI32G0288, TWI34G0143, TWI34G1049, TWI34G1876, TWI36G1339, TWI36G1767, TWI38G2146, TWI39G0011, TWI53G0016, TWI53G0216, TWI53G0489, TWI53G1921,
TWI56G1033, TWI56G1091, TWI56G1421, TWI59G0896, TWI59G1191, TWI60G1224, TWI60G1343, TWI60G1449, TWI60G1534, TWI73G0592, TWI73G1097, TWI74G0534, TWI74G1115, TWI74G1260, TWI74G1607, TWI75G0126, TWI75G1359, TWI77G0130, TWI77G0710, TWI79G1351, TWI81G0845, TWI81G0927

Subgroup 2 (2):
TWI34G0486, TWI63G1089

Subgroup 3 (1):
TWI59G0316

Subgroup 4 (24):
TWI32G1310 TWI60G0231 TWI15G1093 TWI09G1553 TWI60G0470 TWI59G1320 TWI79G1501 TWI23G0446 TWI36G1087 TWI60G0594 TWI14G0317 TWI56G0205 TWI77G0213 TWI56G1180 TWI73G0925 TWI81G0753 TWI32G1094 TWI34G0147 TWI74G0002 TWI15G0469 TWI34G0899 TWI12G0986 TWI53G0526 TWI60G1003

Subgroup 5 (11):
TWI79G0356, TWI75G0904, TWI34G1195, TWI31G0014, TWI18G1274, TWI63G0442, TWI73G0776, TWI53G2086, TWI12G0681, TWI75G1538, TWI09G1143

Subgroup 6 (19):
TWI12G0299, TWI14G0511, TWI14G0614, TWI15G0072, TWI18G0551, TWI23G1204, TWI36G0583, TWI36G1205, TWI38G0018, TWI38G1965, TWI39G1207, TWI59G0783, TWI60G0771, TWI60G1449, TWI63G1340, TWI74G0238, TWI75G1648, TWI77G0228, TWI81G0237

Subgroup 7 (15):
TWI12G0165, TWI15G0886, TWI18G0621, TWI32G0282, TWI34G1381, TWI36G1532, TWI38G0262, TWI38G1657, TWI56G0557, TWI56G1098, TWI60G1397, TWI63G0121, TWI63G0156, TWI75G0738, TWI81G0254

Subgroup 8 (21):
TWI09G0905, TWI15G0027, TWI31G0523, TWI31G0707, TWI31G1132, TWI32G1306, TWI34G1359, TWI36G0701, TWI38G2302, TWI53G0362, TWI53G1234, TWI56G0656, TWI56G1444, TWI60G1542, TWI73G1113, TWI74G0489, TWI74G1620, TWI77G0160, TWI79G1261, TWI79G1780, TWI81G0072

Subgroup 9 (18):
TWI09G0602, TWI12G0341, TWI31G0505, TWI34G1130, TWI09G1496, TWI60G1718, TWI81G0853, TWI53G1377, TWI36G1501, TWI09G0377, TWI31G0918, TWI79G0962, TWI79G1350, TWI53G1926, TWI38G2016, TWI73G0309, TWI56G1229, TWI36G1759

Subgroup 10 (1):
TWI75G1175

Subgroup 11 (2):
TWI34G1415, TWI79G1784

Subgroup 12 (2):
TWI59G0117, TWI14G0289

MapMan bin: RNA biosynthesis > transcriptional regulation > Homeobox  transcription factor superfamily
Identifier: 15.5.3
Parent bin: RNA biosynthesis > transcriptional regulation
Child terms with annotated genes: RNA biosynthesis > transcriptional regulation > Homeobox  transcription factor superfamily > transcription factor (HD-ZIP I/II) (47); RNA biosynthesis > transcriptional regulation > Homeobox  transcription factor superfamily > transcription factor (PINTOX) (2); RNA biosynthesis > transcriptional regulation > Homeobox  transcription factor superfamily > transcription factor (NDX) (1); RNA biosynthesis > transcriptional regulation > Homeobox  transcription factor superfamily > transcription factor (zf-HD) (24); RNA biosynthesis > transcriptional regulation > Homeobox  transcription factor superfamily > transcription factor (HD-ZIP III) (11); RNA biosynthesis > transcriptional regulation > Homeobox  transcription factor superfamily > transcription factor (HD-ZIP IV) (19); RNA biosynthesis > transcriptional regulation > Homeobox  transcription factor superfamily > transcription factor (KNOX) (15); RNA biosynthesis > transcriptional regulation > Homeobox  transcription factor superfamily > transcription factor (BEL) (21); RNA biosynthesis > transcriptional regulation > Homeobox  transcription factor superfamily > transcription factor (WOX) (18); RNA biosynthesis > transcriptional regulation > Homeobox  transcription factor superfamily > transcription factor (HOX) (1); RNA biosynthesis > transcriptional regulation > Homeobox  transcription factor superfamily > transcription factor (PHD) (2); RNA biosynthesis > transcriptional regulation > Homeobox  transcription factor superfamily > transcription factor (LD) (2)
